# Pyrimidine metabolism - Helicobacter ailurogastricus
KEGG pathway hail00240
Organism: Helicobacter ailurogastricus (Prokaryotes > Bacteria > Campylobacterota > Helicobacter)
Derived from the reference map by orthology, which does not show that the pathway is active here.
Class: Metabolism > Nucleotide metabolism

Pyrimidine deoxyribonucleotide biosynthesis, UDP => dTTP (module M00938, complete in this genome)
1) UDP => dUDP. dUDP + Thioredoxin disulfide + H2O <=> Thioredoxin + UDP (R02018, EC 1.17.4.1). Catalysed by ribonucleoside-diphosphate reductase alpha chain: nrdA (ASB7_11820); ribonucleoside-diphosphate reductase beta chain: nrdB (ASB7_02630).
2) dUDP <=> dUTP. ATP + dUDP <=> ADP + dUTP (R02331, EC 2.7.4.6). Catalysed by nucleoside-diphosphate kinase: ndk (ASB7_05930).
3) dUTP => dUMP. dUTP + H2O <=> dUMP + Diphosphate (R02100, EC 3.6.1.23). Catalysed by dUTP diphosphatase: dut (ASB7_05480).
4) dUMP => dTMP. 5,10-Methylenetetrahydrofolate + dUMP + NADPH + H+ <=> Tetrahydrofolate + dTMP + NADP+ (R06613, EC 2.1.1.148). Catalysed by thymidylate synthase (FAD): thyX (ASB7_01910).
5) dTMP => dTDP. ATP + dTMP <=> ADP + dTDP (R02094, EC 2.7.4.9). Catalysed by dTMP kinase: tmk (ASB7_14240).
6) dTDP <=> dTTP. ATP + dTDP <=> ADP + dTTP (R02093, EC 2.7.4.6). Catalysed by nucleoside-diphosphate kinase: ndk.

Pyrimidine ribonucleotide biosynthesis, UMP => UDP/UTP,CDP/CTP (module M00052, complete in this genome)
1) UMP <=> UDP. ATP + UMP <=> ADP + UDP (R00158, EC 2.7.4.22). Catalysed by uridylate kinase: pyrH (ASB7_04890).
2) UDP <=> UTP. ATP + UDP <=> ADP + UTP (R00156, EC 2.7.4.6). Catalysed by nucleoside-diphosphate kinase: ndk.
3) UTP => CTP. ATP + UTP + Ammonia <=> ADP + Orthophosphate + CTP (R00571, EC 6.3.4.2). Catalysed by CTP synthase: pyrG (ASB7_10230). Alternatively: ATP + UTP + L-Glutamine + H2O <=> ADP + Orthophosphate + CTP + L-Glutamate (R00573, EC 6.3.4.2). Catalysed by CTP synthase: pyrG.
4) CTP <=> CDP. ATP + CDP <=> ADP + CTP (R00570, EC 2.7.4.6). Catalysed by nucleoside-diphosphate kinase: ndk.

Deoxyribonucleotide biosynthesis, ADP/GDP/CDP/UDP => dATP/dGTP/dCTP/dUTP (module M00053, complete in this genome)
1) ADP => dADP. dADP + Thioredoxin disulfide + H2O <=> Thioredoxin + ADP (R02017, EC 1.17.4.1). Catalysed by ribonucleoside-diphosphate reductase alpha chain: nrdA; ribonucleoside-diphosphate reductase beta chain: nrdB.
2) dADP => dATP. ATP + dADP <=> ADP + dATP (R01137, EC 2.7.4.6). Catalysed by nucleoside-diphosphate kinase: ndk.
3) New starting compound: GDP => dGDP. dGDP + Thioredoxin disulfide + H2O <=> GDP + Thioredoxin (R02019, EC 1.17.4.1). Catalysed by ribonucleoside-diphosphate reductase alpha chain: nrdA; ribonucleoside-diphosphate reductase beta chain: nrdB.
4) dGDP => dGTP. ATP + dGDP <=> ADP + dGTP (R01857, EC 2.7.4.6). Catalysed by nucleoside-diphosphate kinase: ndk.
5) New starting compound: CDP => dCDP. dCDP + Thioredoxin disulfide + H2O <=> Thioredoxin + CDP (R02024, EC 1.17.4.1). Catalysed by ribonucleoside-diphosphate reductase alpha chain: nrdA; ribonucleoside-diphosphate reductase beta chain: nrdB.
6) dCDP <=> dCTP. ATP + dCDP <=> ADP + dCTP (R02326, EC 2.7.4.6). Catalysed by nucleoside-diphosphate kinase: ndk.
7) New starting compound: UDP => dUDP. Reaction R02018 (nrdA, nrdB), as in step 1 of module M00938.
8) dUDP <=> dUTP. Reaction R02331 (ndk), as in step 2 of module M00938.

De novo pyrimidine biosynthesis, glutamine (+ PRPP) => UMP (module M00051, partly present)
1) L-Glutamine => Carbamoyl phosphate. 2 ATP + L-Glutamine + HCO3- + H2O <=> 2 ADP + Orthophosphate + L-Glutamate + Carbamoyl phosphate (R00575, EC 6.3.5.5). Catalysed by carbamoyl-phosphate synthase large subunit: carB (ASB7_14330); carbamoyl-phosphate synthase small subunit: carA (ASB7_04630).
2) Carbamoyl phosphate => N-Carbamoyl-L-aspartate. Carbamoyl phosphate + L-Aspartate <=> Orthophosphate + N-Carbamoyl-L-aspartate (R01397, EC 2.1.3.2). Catalysed by aspartate carbamoyltransferase catalytic subunit: pyrB (ASB7_13020).
3) N-Carbamoyl-L-aspartate <=> (S)-Dihydroorotate. (S)-Dihydroorotate + H2O <=> N-Carbamoyl-L-aspartate (R01993, EC 3.5.2.3). Catalysed by dihydroorotase: pyrC (ASB7_03970), ASB7_03150.
4) (S)-Dihydroorotate <=> Orotate. (S)-Dihydroorotate + Quinone <=> Orotate + Hydroquinone (R01868, EC 1.3.5.2). Catalysed by dihydroorotate dehydrogenase: pyrD (ASB7_10870).
5) Orotate + 5-Phospho-alpha-D-ribose 1-diphosphate <=> Orotidine 5'-phosphate. Orotidine 5'-phosphate + Diphosphate <=> Orotate + 5-Phospho-alpha-D-ribose 1-diphosphate (R01870, EC 2.4.2.10). Catalysed by orotate phosphoribosyltransferase: pyrE (ASB7_10830).
6) Orotidine 5'-phosphate => UMP. Orotidine 5'-phosphate <=> UMP + CO2 (R00965, EC 4.1.1.23). Catalysed by orotidine-5'-phosphate decarboxylase: pyrF (ASB7_10390).

Further reactions
- UMP => Uridine. UMP + H2O <=> Uridine + Orthophosphate (R00963, EC 3.1.3.5). Catalysed by 5'/3'-nucleotidase: surE (ASB7_11740).
- dUMP => dUDP. ATP + dUMP <=> ADP + dUDP (R02098, EC 2.7.4.9). Catalysed by dTMP kinase: tmk.
- dUMP => Deoxyuridine. dUMP + H2O <=> Deoxyuridine + Orthophosphate (R02102, EC 3.1.3.5). Catalysed by 5'/3'-nucleotidase: surE.
- dTMP => Thymidine. dTMP + H2O <=> Thymidine + Orthophosphate (R01569, EC 3.1.3.5). Catalysed by 5'/3'-nucleotidase: surE.
- CMP => Cytidine. CMP + H2O <=> Cytidine + Orthophosphate (R00511, EC 3.1.3.5). Catalysed by 5'/3'-nucleotidase: surE.
- dCMP => Deoxycytidine. dCMP + H2O <=> Deoxycytidine + Orthophosphate (R01664, EC 3.1.3.5). Catalysed by 5'/3'-nucleotidase: surE.
- 2'-Deoxy-5-hydroxymethylcytidine-5'-diphosphate => 2'-Deoxy-5-hydroxymethylcytidine-5'-triphosphate. 2'-Deoxy-5-hydroxymethylcytidine-5'-diphosphate + ATP <=> 2'-Deoxy-5-hydroxymethylcytidine-5'-triphosphate + ADP (R00139, EC 2.7.4.6). Catalysed by nucleoside-diphosphate kinase: ndk.
- dCTP => dUTP. dCTP + H2O <=> dUTP + Ammonia (R02325, EC 3.5.4.13). Catalysed by dCTP deaminase: dcd (ASB7_15240).
- 3'-UMP => Uridine. 3'-UMP + H2O <=> Uridine + Orthophosphate (R01877, EC 3.1.3.6). Catalysed by 5'/3'-nucleotidase: surE.
- 3'-CMP => Cytidine. 3'-CMP + H2O <=> Cytidine + Orthophosphate (R02370, EC 3.1.3.6). Catalysed by 5'/3'-nucleotidase: surE.

Modules complete in this genome
- Pyrimidine ribonucleotide biosynthesis, UMP => UDP/UTP,CDP/CTP (M00052)
- Deoxyribonucleotide biosynthesis, ADP/GDP/CDP/UDP => dATP/dGTP/dCTP/dUTP (M00053)
- Pyrimidine deoxyribonucleotide biosynthesis, UDP => dTTP (M00938)
